Fatty acid biosynthesis in Kineococcus rhizosphaerae

Class: Lipid metabolism. Proteins placed by automatic annotation (unreviewed entries).

Member: beta-ketoacyl-[acyl-carrier-protein] synthase III (EC 2.3.1.180). Genes: fabH (CLV37_112148, A0A2T0QZ94)
  malonyl-[ACP] + acetyl-CoA + H(+) = 3-oxobutanoyl-[ACP] + CO2 + CoA [RHEA:12080]
Member: beta-ketoacyl-[acyl-carrier-protein] synthase I (EC 2.3.1.41); beta-ketoacyl-[acyl-carrier-protein] synthase II (EC 2.3.1.179). Genes: CLV37_112146 (A0A2T0QZ93)
  a fatty acyl-[ACP] + malonyl-[ACP] + H(+) = a 3-oxoacyl-[ACP] + holo-[ACP] + CO2 [RHEA:22836]
  (9Z)-hexadecenoyl-[ACP] + malonyl-[ACP] + H(+) = 3-oxo-(11Z)-octadecenoyl-[ACP] + holo-[ACP] + CO2 [RHEA:55040]
Other members. Genes: acpP (CLV37_112147, A0A2T0QZA0)
